MapMan bin: Protein homeostasis > ubiquitin-proteasome system > ubiquitin-fold protein conjugation > ubiquitin conjugation (ubiquitylation) > ubiquitin-conjugating E2 protein (UBC)
Species: Solanum lycopersicum
Database: MapMan bin assignment (PLAZA 5.0)
Identifier: 19.2.2.1.3
Parent bin: Protein homeostasis > ubiquitin-proteasome system > ubiquitin-fold protein conjugation > ubiquitin conjugation (ubiquitylation)

Genes assigned to this bin (19):
Fni3, LOC101243704, LOC101245015, LOC101247803, LOC101248401, LOC101253514, LOC101254146, LOC101254242, LOC101261295, LOC101265795, LOC101265863, LOC101266615, LOC543683, Solyc10g012270.2, Solyc10g012320.3, UBC1, Ubc13-2, UBC27, UBC41
